MapMan bin: Chromatin organisation > post-translational histone modification > histone acetylation > NuA4 histone acetyltransferase complex > module shared with NuA4/SWR1 complexes > component ARP4
Species: Malus domestica
Database: MapMan bin assignment (PLAZA 5.0)
Identifier: 12.3.1.1.5.1
Parent bin: Chromatin organisation > post-translational histone modification > histone acetylation > NuA4 histone acetyltransferase complex > module shared with NuA4/SWR1 complexes

Genes assigned to this bin (2):
- MD11G1273400
- MD03G1252000
